Purine salvage in Halobacillus halophilus DSM 2266

Genome GCF_000284515.1 (Bacilli); 4 of 5 orthologous groups present.

- DeoD, Purine-nucleoside phosphorylase (COG0813; EC 2.4.2.1): HBHAL_RS14135 (WP_014644126.1, 236 aa)
- XapA, Purine nucleoside phosphorylase (COG0005; EC 2.4.2.1): HBHAL_RS11495 (WP_014643591.1, 273 aa)
- Apt, Adenine/guanine phosphoribosyltransferases (COG0503; EC 2.4.2.7): HBHAL_RS00340 (WP_014641357.1, 272 aa), HBHAL_RS12850 (WP_014643866.1, 170 aa)
- HptA, Hypoxanthine-guanine phosphoribosyltransferase (COG0634; EC 2.4.2.8): HBHAL_RS00460 (WP_014641380.1, 179 aa)
Not found in this genome: Hpt1 (COG2236)
